L-histidine biosynthesis in Thermaurantimonas aggregans

Class: Amino-acid biosynthesis. Proteins placed by automatic annotation (unreviewed entries).

Sub-pathway: L-histidine from 5-phospho-alpha-D-ribose 1-diphosphate
Step 1 of 9: ATP phosphoribosyltransferase (EC 2.4.2.17). Genes: hisG (JCM31826_07290, A0A401XJN3)
  1-(5-phospho-beta-D-ribosyl)-ATP + diphosphate = 5-phospho-alpha-D-ribose 1-diphosphate + ATP [RHEA:18473]
Step 3 of 9: phosphoribosyl-AMP cyclohydrolase (EC 3.5.4.19); phosphoribosyl-ATP diphosphatase (EC 3.6.1.31). Genes: hisIE (JCM31826_07220, A0A401XJS7)
  1-(5-phospho-beta-D-ribosyl)-5'-AMP + H2O = 1-(5-phospho-beta-D-ribosyl)-5-[(5-phospho-beta-D-ribosylamino)methylideneamino]imidazole-4-carboxamide [RHEA:20049]
  1-(5-phospho-beta-D-ribosyl)-ATP + H2O = 1-(5-phospho-beta-D-ribosyl)-5'-AMP + diphosphate + H(+) [RHEA:22828]
Step 4 of 9: 1-(5-phosphoribosyl)-5-[(5-phosphoribosylamino)methylideneamino]imidazole-4-carboxamide isomerase (EC 5.3.1.16). Genes: hisA (JCM31826_07240, A0A401XJQ6)
  1-(5-phospho-beta-D-ribosyl)-5-[(5-phospho-beta-D-ribosylamino)methylideneamino]imidazole-4-carboxamide = 5-[(5-phospho-1-deoxy-D-ribulos-1-ylimino)methylamino]-1-(5-phospho-beta-D-ribosyl)imidazole-4-carboxamide [RHEA:15469]
Step 5 of 9: imidazole glycerol-phosphate synthase (EC 4.3.2.10). Genes: hisF (JCM31826_07230, A0A401XJU0), hisF2 (JCM31826_08070, A0A401XJW6)
  5-[(5-phospho-1-deoxy-D-ribulos-1-ylimino)methylamino]-1-(5-phospho-beta-D-ribosyl)imidazole-4-carboxamide + L-glutamine = D-erythro-1-(imidazol-4-yl)glycerol 3-phosphate + 5-amino-1-(5-phospho-beta-D-ribosyl)imidazole-4-carboxamide + L-glutamate + H(+) [RHEA:24793]
Step 5 of 9: imidazole glycerol-phosphate synthase (EC 4.3.2.10); glutaminase (EC 3.5.1.2). Genes: hisH (JCM31826_07250, A0A401XJS3), hisH2 (JCM31826_08080, A0A401XJY0)
  5-[(5-phospho-1-deoxy-D-ribulos-1-ylimino)methylamino]-1-(5-phospho-beta-D-ribosyl)imidazole-4-carboxamide + L-glutamine = D-erythro-1-(imidazol-4-yl)glycerol 3-phosphate + 5-amino-1-(5-phospho-beta-D-ribosyl)imidazole-4-carboxamide + L-glutamate + H(+) [RHEA:24793]
  L-glutamine + H2O = L-glutamate + NH4(+) [RHEA:15889]
Step 6 of 9: imidazoleglycerol-phosphate dehydratase (EC 4.2.1.19); histidinol-phosphatase (EC 3.1.3.15). Genes: hisB (JCM31826_07260, A0A401XJS9)
  D-erythro-1-(imidazol-4-yl)glycerol 3-phosphate = 3-(imidazol-4-yl)-2-oxopropyl phosphate + H2O [RHEA:11040]
  L-histidinol phosphate + H2O = L-histidinol + phosphate [RHEA:14465]
Step 7 of 9: histidinol-phosphate transaminase (EC 2.6.1.9). Genes: hisC (JCM31826_07270, A0A401XJN5)
  L-histidinol phosphate + 2-oxoglutarate = 3-(imidazol-4-yl)-2-oxopropyl phosphate + L-glutamate [RHEA:23744]
Step 9 of 9: histidinol dehydrogenase (EC 1.1.1.23). Genes: hisD (JCM31826_07280, A0A401XJQ5)
  L-histidinol + 2 NAD(+) + H2O = L-histidine + 2 NADH + 3 H(+) [RHEA:20641]
